Organism: Brassica napus
Source: MapMan bin assignment (PLAZA 5.0)

Genes assigned to this bin (10):
C05p10130, C06p43050, A02p15350, C09p10670, C03p59890, A09p09150, C02p22700, A06p08530, C02p25200, A02p14090

MapMan bin: Cytoskeleton organisation > nuclear dynamics > nuclear shape determination > lamin-like protein (CRWN)
Identifier: 20.4.3.1
Parent bin: Cytoskeleton organisation > nuclear dynamics > nuclear shape determination
